Glycerophospholipid metabolism in Gordonibacter pamelaeae 7-10-1-b

Class: Membrane lipid metabolism. Proteins placed by automatic annotation (unreviewed entries).

Member: glycerol-3-phosphate dehydrogenase [NAD(P)(+)] (EC 1.1.1.94); glycerol-3-phosphate dehydrogenase (NAD(+)) (EC 1.1.1.8). Genes: gpsA (GPA_06560, D6E744)
  sn-glycerol 3-phosphate + NAD(+) = dihydroxyacetone phosphate + NADH + H(+) [RHEA:11092]
  sn-glycerol 3-phosphate + NADP(+) = dihydroxyacetone phosphate + NADPH + H(+) [RHEA:11096]
